Nucleotide metabolism > purines > ribonucleotide (RN) anabolism > adenylosuccinate lyase (PUR8)
Manihot esculenta, MapMan bin assignment (MapMan store resource 540)

Identifier: 6.1.1.8
Parent bin: Nucleotide metabolism > purines > ribonucleotide (RN) anabolism

Genes assigned to this bin (2):
- LOC110619460 (adenylosuccinate lyase)
- manes.10g018200
